# Histidine metabolism - Serratia plymuthica AS9
KEGG pathway srr00340
Organism: Serratia plymuthica AS9 (Prokaryotes > Bacteria > Enterobacteria > Serratia)
Projected from a reference pathway through KEGG orthologs, so not all of it need apply to this organism.
Class: Metabolism > Amino acid metabolism

Histidine biosynthesis, PRPP => histidine (module M00026, complete in this genome)
(1) 5-Phospho-alpha-D-ribose 1-diphosphate <=> 1-(5-Phospho-D-ribosyl)-ATP. 1-(5-Phospho-D-ribosyl)-ATP + Diphosphate <=> ATP + 5-Phospho-alpha-D-ribose 1-diphosphate (R01071, EC 2.4.2.17). Catalysed by ATP phosphoribosyltransferase: SerAS9_1587.
(2) 1-(5-Phospho-D-ribosyl)-ATP => Phosphoribosyl-AMP. 1-(5-Phospho-D-ribosyl)-ATP + H2O <=> Phosphoribosyl-AMP + Diphosphate (R04035, EC 3.6.1.31). Catalysed by phosphoribosyl-AMP cyclohydrolase / phosphoribosyl-ATP pyrophosphohydrolase: SerAS9_1580.
(3) Phosphoribosyl-AMP => 5-(5-Phospho-D-ribosylaminoformimino)-1-(5-phosphoribosyl)-imidazole-4-carboxamide. Phosphoribosyl-AMP + H2O <=> 5-(5-Phospho-D-ribosylaminoformimino)-1-(5-phosphoribosyl)-imidazole-4-carboxamide (R04037, EC 3.5.4.19). Catalysed by phosphoribosyl-AMP cyclohydrolase / phosphoribosyl-ATP pyrophosphohydrolase: SerAS9_1580.
(4) 5-(5-Phospho-D-ribosylaminoformimino)-1-(5-phosphoribosyl)-imidazole-4-carboxamide <=> N-(5'-Phospho-D-1'-ribulosylformimino)-5-amino-1-(5''-phospho-D-ribosyl)-4-imidazolecarboxamide (R04640, EC 5.3.1.16). Catalysed by phosphoribosylformimino-5-aminoimidazole carboxamide ribotide isomerase: SerAS9_1582.
(5) N-(5'-Phospho-D-1'-ribulosylformimino)-5-amino-1-(5''-phospho-D-ribosyl)-4-imidazolecarboxamide => D-erythro-1-(Imidazol-4-yl)glycerol 3-phosphate. N-(5'-Phospho-D-1'-ribulosylformimino)-5-amino-1-(5''-phospho-D-ribosyl)-4-imidazolecarboxamide + L-Glutamine <=> D-erythro-1-(Imidazol-4-yl)glycerol 3-phosphate + 1-(5'-Phosphoribosyl)-5-amino-4-imidazolecarboxamide + L-Glutamate (R04558, EC 4.3.2.10). Catalysed by imidazole glycerol-phosphate synthase subunit HisF: SerAS9_1581; imidazole glycerol-phosphate synthase subunit HisH: SerAS9_1583.
(6) D-erythro-1-(Imidazol-4-yl)glycerol 3-phosphate => 3-(Imidazol-4-yl)-2-oxopropyl phosphate. D-erythro-1-(Imidazol-4-yl)glycerol 3-phosphate <=> 3-(Imidazol-4-yl)-2-oxopropyl phosphate + H2O (R03457, EC 4.2.1.19). Catalysed by imidazoleglycerol-phosphate dehydratase / histidinol-phosphatase: SerAS9_1584.
(7) 3-(Imidazol-4-yl)-2-oxopropyl phosphate <=> L-Histidinol phosphate. L-Histidinol phosphate + 2-Oxoglutarate <=> 3-(Imidazol-4-yl)-2-oxopropyl phosphate + L-Glutamate (R03243, EC 2.6.1.9). Catalysed by histidinol-phosphate aminotransferase: SerAS9_2023, SerAS9_1585.
(8) L-Histidinol phosphate => L-Histidinol. L-Histidinol phosphate + H2O <=> L-Histidinol + Orthophosphate (R03013, EC 3.1.3.15). Catalysed by imidazoleglycerol-phosphate dehydratase / histidinol-phosphatase: SerAS9_1584.
(9) L-Histidinol => L-Histidinal. L-Histidinol + NAD+ <=> L-Histidinal + NADH + H+ (R03012, EC 1.1.1.23). Catalysed by histidinol dehydrogenase: SerAS9_2030, SerAS9_1586.
(10) L-Histidinal => L-Histidine. L-Histidinal + H2O + NAD+ <=> L-Histidine + NADH + H+ (R01163, EC 1.1.1.23). Catalysed by histidinol dehydrogenase: SerAS9_2030, SerAS9_1586.

Histidine degradation, histidine => N-formiminoglutamate => glutamate (module M00045, complete in this genome)
(1) L-Histidine => Urocanate. L-Histidine <=> Urocanate + Ammonia (R01168, EC 4.3.1.3). Catalysed by histidine ammonia-lyase: SerAS9_0735, SerAS9_3329.
(2) Urocanate => 4-Imidazolone-5-propanoate. 4-Imidazolone-5-propanoate <=> Urocanate + H2O (R02914, EC 4.2.1.49). Catalysed by urocanate hydratase: SerAS9_0736.
(3) 4-Imidazolone-5-propanoate => N-Formimino-L-glutamate. 4-Imidazolone-5-propanoate + H2O <=> N-Formimino-L-glutamate (R02288, EC 3.5.2.7). Catalysed by imidazolonepropionase: SerAS9_2016.
(4) N-Formimino-L-glutamate => N-Formyl-L-glutamate. N-Formimino-L-glutamate + H2O <=> N-Formyl-L-glutamate + Ammonia (R02286, EC 3.5.3.13). Catalysed by formimidoylglutamate deiminase: SerAS9_2018.
(5) N-Formyl-L-glutamate => L-Glutamate. N-Formyl-L-glutamate + H2O <=> Formate + L-Glutamate (R00525, EC 3.5.1.68). Catalysed by N-formylglutamate deformylase: SerAS9_2015.

Modules complete in this genome
* Histidine biosynthesis, PRPP => histidine (M00026)
* Histidine degradation, histidine => N-formiminoglutamate => glutamate (M00045)
